Coenzyme F420 biosynthesis in Rhodococcus wratislaviensis NBRC 100605

Class: Cofactor biosynthesis. Proteins placed by automatic annotation (unreviewed entries).

Member: phosphoenolpyruvate guanylyltransferase (EC 2.7.7.105). Genes: cofC (RW1_097_02090, X0Q4L6)
  phosphoenolpyruvate + GTP + H(+) = enolpyruvoyl-2-diphospho-5'-guanosine + diphosphate [RHEA:30519]
